# Sphingolipid metabolism - Roseomonas mucosa
KEGG pathway rmuc00600
Organism: Roseomonas mucosa (Prokaryotes > Bacteria > Alphaproteobacteria > Roseomonas)
Genes are placed on KEGG's reference pathway by orthology. The organism may not use every step.
Only part of this genome's gene assignments is listed here.
Class: Metabolism > Lipid metabolism

Reactions
  Digalactosylceramide => Galactosylceramide. Digalactosylceramide + H2O <=> Galactosylceramide + D-Galactose (R04019, EC 3.2.1.22). Catalysed by alpha-galactosidase: FOB66_01675.
  alpha-D-Galactosyl-(1->4)-beta-D-galactosyl-(1->4)-beta-D-glucosyl-(1<->1)-ceramide => Lactosylceramide. alpha-D-Galactosyl-(1->4)-beta-D-galactosyl-(1->4)-beta-D-glucosyl-(1<->1)-ceramide + H2O <=> D-Galactose + Lactosylceramide (R03618, EC 3.2.1.22). Catalysed by alpha-galactosidase: FOB66_01675.
